Organism: Macrococcus brunensis. Proteins placed by automatic annotation (unreviewed entries).

Sub-pathway: D-glyceraldehyde 3-phosphate and acetaldehyde from 2-deoxy-alpha-D-ribose 1-phosphate
Step 2 of 2: deoxyribose-phosphate aldolase (EC 4.1.2.4). Genes: deoC (ERX27_06905, A0A4R6BD81)
  2-deoxy-D-ribose 5-phosphate = D-glyceraldehyde 3-phosphate + acetaldehyde [RHEA:12821]

Pathway: 2-deoxy-D-ribose 1-phosphate degradation (carbohydrate degradation) in Macrococcus brunensis.
